Methane metabolism - Rathayibacter oskolensis
KEGG pathway roe00680
Organism: Rathayibacter oskolensis (Prokaryotes > Bacteria > Actinomycetota > Rathayibacter)
Projected from a reference pathway through KEGG orthologs, so not all of it need apply to this organism.
Class: Metabolism > Energy metabolism

Methane is metabolized principally by methanotrophs and methanogens in the global carbon cycle. Methanotrophs consume methane as the only source of carbon, while methanogens produce methane as a metabolic byproduct. Methylotrophs, which are microorganisms that can obtain energy for growth by oxidizing one-carbon compounds, such as methanol and methane, are situated between methanotrophs and methanogens. Methanogens can obtain energy for growth by converting a limited number of substrates to methane under anaerobic conditions. Three types of methanogenic pathways are known: CO2 to methane, methanol to methane, and acetate to methane. Methanogens use 2-mercaptoethanesulfonate (CoM; coenzyme M) as the terminal methyl carrier in methanogenesis and have four enzymes for CoM biosynthesis. Coenzyme B-Coenzyme M heterodisulfide reductase (Hdr), requiring for the final reaction steps of methanogenic pathway, is divided into two types: cytoplasmic HdrABC in most methanogens and membrane-bound HdrED in Methanosarcina species. In methanotrophs and methyltrophs methane is oxidized to form formaldehyde, which is at the diverging point for further oxidation to CO2 for energy source and assimilation for biosynthesis. There are three pathways that convert formaldehyde to C2 or C3 compounds: serine pathway, ribulose monophosphate pathway, and xylulose monophosphate pathway. The first two pathways are found in prokaryotes and the third is found in yeast. As a special case of methylotrophs, various amines can be used as carbon sources in trimethylamine metabolism.

Formaldehyde assimilation, ribulose monophosphate pathway (module M00345, partly present):
1) D-Ribulose 5-phosphate + Formaldehyde <=> D-arabino-Hex-3-ulose 6-phosphate (R05338, EC 4.1.2.43). Catalysed by 3-hexulose-6-phosphate synthase: hxlA (Q0F99_06380).
2) D-arabino-Hex-3-ulose 6-phosphate <=> D-Fructose 6-phosphate (R05339, EC 5.3.1.27). Catalysed by 6-phospho-3-hexuloisomerase: hxlB (Q0F99_06385).
3) D-Fructose 6-phosphate => D-Fructose 1,6-bisphosphate. Reaction R00756. No gene is listed for this step.
4) D-Fructose 1,6-bisphosphate <=> D-Glyceraldehyde 3-phosphate. D-Fructose 1,6-bisphosphate <=> Glycerone phosphate + D-Glyceraldehyde 3-phosphate (R01068, EC 4.1.2.13). Catalysed by fructose-bisphosphate aldolase, class II: fbaA (Q0F99_00620).

Serine biosynthesis, glycerate-3P => serine (module M00020, partly present):
1) 3-Phospho-D-glycerate => 3-Phosphonooxypyruvate. Reaction R01513. No gene is listed for this step.
2) 3-Phosphonooxypyruvate => O-Phospho-L-serine. O-Phospho-L-serine + 2-Oxoglutarate <=> 3-Phosphonooxypyruvate + L-Glutamate (R04173, EC 2.6.1.52). Catalysed by phosphoserine aminotransferase: serC (Q0F99_01975).
3) O-Phospho-L-serine => L-Serine. O-Phospho-L-serine + H2O <=> L-Serine + Orthophosphate (R00582, EC 3.1.3.3). Catalysed by phosphoserine phosphatase: serB (Q0F99_17525).

Further reactions:
- Oxaloacetate => (S)-Malate. (S)-Malate + NAD+ <=> Oxaloacetate + NADH + H+ (R00342, EC 1.1.1.37). Catalysed by malate dehydrogenase: Q0F99_10910.
- Acetate <=> Acetyl phosphate. ATP + Acetate <=> ADP + Acetyl phosphate (R00315, EC 2.7.2.1). Catalysed by acetate kinase: Q0F99_13560.
- Acetate <=> Acetyl-CoA. ATP + Acetate + CoA <=> AMP + Diphosphate + Acetyl-CoA (R00235, EC 6.2.1.1). Catalysed by acetyl-CoA synthetase: acs (Q0F99_08635), acs (Q0F99_13755).
- 5-Amino-6-(1-D-ribitylamino)uracil => 5-Amino-5-(4-hydroxybenzyl)-6-(D-ribitylimino)-5,6-dihydrouracil. 5-Amino-6-(1-D-ribitylamino)uracil + L-Tyrosine + S-Adenosyl-L-methionine <=> 5-Amino-5-(4-hydroxybenzyl)-6-(D-ribitylimino)-5,6-dihydrouracil + Iminoglycine + L-Methionine + 5'-Deoxyadenosine (R12161, EC 2.5.1.147). Catalysed by FO synthase: cofG (Q0F99_01835).
- 5-Amino-5-(4-hydroxybenzyl)-6-(D-ribitylimino)-5,6-dihydrouracil => 7,8-Didemethyl-8-hydroxy-5-deazariboflavin. 5-Amino-5-(4-hydroxybenzyl)-6-(D-ribitylimino)-5,6-dihydrouracil + S-Adenosyl-L-methionine <=> 7,8-Didemethyl-8-hydroxy-5-deazariboflavin + Ammonia + L-Methionine + 5'-Deoxyadenosine (R12162, EC 4.3.1.32). Catalysed by FO synthase: cofG.
- (2S)-2-Phospholactate => (2S)-Lactyl-2-diphospho-5'-guanosine. (2S)-2-Phospholactate + GTP <=> (2S)-Lactyl-2-diphospho-5'-guanosine + Diphosphate (R09397, EC 2.7.7.68). Catalysed by 2-phospho-L-lactate/phosphoenolpyruvate guanylyltransferase: cofC (Q0F99_20365).
- (2R)-3-Sulfolactate => 3-Sulfopyruvate. (2R)-3-Sulfolactate + NAD+ <=> 3-Sulfopyruvate + NADH + H+ (R07136, EC 1.1.1.37). Catalysed by malate dehydrogenase: Q0F99_10910.
- D-Fructose 1,6-bisphosphate => D-Fructose 6-phosphate. D-Fructose 1,6-bisphosphate + H2O <=> D-Fructose 6-phosphate + Orthophosphate (R00762, EC 3.1.3.11). Catalysed by fructose-1,6-bisphosphatase II: glpX (Q0F99_00615), Q0F99_12675.
- 2-Phospho-D-glycerate <=> 3-Phospho-D-glycerate (R01518, EC 5.4.2.11). Catalysed by 2,3-bisphosphoglycerate-dependent phosphoglycerate mutase: Q0F99_02120.
- Phosphoenolpyruvate => Enolpyruvoyl-2-diphospho-5'-guanosine. Phosphoenolpyruvate + GTP <=> Enolpyruvoyl-2-diphospho-5'-guanosine + Diphosphate (R12646, EC 2.7.7.105). Catalysed by 2-phospho-L-lactate/phosphoenolpyruvate guanylyltransferase: cofC.
- Formaldehyde => Formate. Formaldehyde + NAD+ + H2O <=> Formate + NADH + H+ (R00604, EC 1.2.1.46). Catalysed by glutathione-independent formaldehyde dehydrogenase: Q0F99_10520, fdhA (Q0F99_13595).
